Pectin degradation in Flavobacterium hercynium

Class: Glycan metabolism. Proteins placed by automatic annotation (unreviewed entries).

Sub-pathway: 2-dehydro-3-deoxy-D-gluconate from pectin
Step 1 of 5: pectinesterase (EC 3.1.1.11). Genes: B0A66_12975 (A0A226H8R7)
  [(1->4)-alpha-D-galacturonosyl methyl ester](n) + n H2O = [(1->4)-alpha-D-galacturonosyl](n) + n methanol + n H(+) [RHEA:22380]
Step 4 of 5: 5-dehydro-4-deoxy-D-glucuronate isomerase (EC 5.3.1.17). Genes: kduI (B0A66_13050, A0A226H866)
  5-dehydro-4-deoxy-D-glucuronate = 3-deoxy-D-glycero-2,5-hexodiulosonate [RHEA:23896]
